Isopentenyl diphosphate biosynthesis via mevalonate pathway in Halosimplex carlsbadense 2-9-1

Class: Isoprenoid biosynthesis. Proteins placed by automatic annotation (unreviewed entries).

Sub-pathway: isopentenyl diphosphate from (R)-mevalonate
Step 1 of 3: mevalonate kinase (EC 2.7.1.36). Genes: mvk (C475_10313, M0CUN7)
  (R)-mevalonate + ATP = (R)-5-phosphomevalonate + ADP + H(+) [RHEA:17065]
